Organism: Malus domestica
Source: MapMan bin assignment (PLAZA 5.0)

Genes assigned to this bin (5):
MD17G1015000, MD03G1263900, MD09G1015000, MD11G1284600, MD09G1014900

MapMan bin: Protein biosynthesis > organelle machinery > translation termination > ribosome recycling factor (RRF)
Identifier: 17.7.5.3
Parent bin: Protein biosynthesis > organelle machinery > translation termination
